Organism: Brassica oleracea
Source: MapMan bin assignment (PLAZA 5.0)

Endoplasmic reticulum-plasma membrane transfer (10):
BolC1t05461H, BolC3t16638H, BolC5t34520H, BolC7t42870H, BolC8t49629H, BolC8t50875H, BolC8t51750H, BolC9t58043H, BolC9t60004H, BolC9t60172H

Endoplasmic reticulum-plastid transfer (41):
BolC6t38259H BolC6t38149H BolC8t52426H BolC8t51933H BolC6t39741H BolC2t08274H BolC5t29760H BolC7t42400H BolC6t38995H BolC2t09068H BolC7t44216H BolC2t11304H BolC9t59931H BolC2t10522H BolC4t24176H BolC6t36185H BolC3t21535H BolC8t49608H BolC7t43974H BolC3t19697H BolC3t17806H BolC3t12784H BolC3t21645H BolC5t31361H BolC8t51997H
BolC5t33124H BolC6t39309H BolC3t17759H BolC5t34185H BolC6t38844H BolC7t43218H BolC6t36768H BolC1t03613H BolC9t55699H BolC5t34050H BolC7t43473H BolC8t52210H BolC3t16860H BolC5t30530H BolC7t43219H BolC1t04335H

Fatty acid export protein (7):
BolC4t25066H, BolC3t17405H, BolC5t33098H, BolC6t37586H, BolC4t22488H, BolC6t35714H, BolC8t50880H

Peroxisomal fatty acid transporter (2):
BolC3t20097H, BolC7t46697H

Fatty acid transporter (5):
BolC1t03198H, BolC1t03501H, BolC3t19492H, BolC7t45064H, BolC7t45066H

MapMan bin: Lipid metabolism > lipid trafficking
Identifier: 5.8
Parent bin: Lipid metabolism
Child terms with annotated genes: Lipid metabolism > lipid trafficking > endoplasmic reticulum-plasma membrane lipid transfer (10); Lipid metabolism > lipid trafficking > endoplasmic reticulum-plastid lipid transfer (41); Lipid metabolism > lipid trafficking > fatty acid export protein (FAX) (7); Lipid metabolism > lipid trafficking > peroxisomal fatty acid transporter (PXA1) (2); Lipid metabolism > lipid trafficking > fatty acid transporter (ABCA) (5)
